A KEGG organism pathway
Organism: Thermococcus gorgonarius (Prokaryotes > Archaea > Methanobacteriota > Thermococcus)
Projected from a reference pathway through KEGG orthologs, so not all of it need apply to this organism.

[Reactions]
3-Oxohexanoyl-CoA <=> Butanoyl-CoA + Acetyl-CoA. Acetyl-CoA + Butanoyl-CoA <=> CoA + 3-Oxohexanoyl-CoA (R01177, EC 2.3.1.9). Catalysed by acetyl-CoA C-acetyltransferase: A3K92_07115.
Acetoacetyl-CoA <=> Acetyl-CoA. 2 Acetyl-CoA <=> CoA + Acetoacetyl-CoA (R00238, EC 2.3.1.9). Catalysed by acetyl-CoA C-acetyltransferase: A3K92_07115.

This pathway is Fatty acid degradation - Thermococcus gorgonarius.
KEGG pathway tgg00071
Class: Metabolism > Lipid metabolism
